Cobalamin transport and metabolism - Flavobacterium azooxidireducens
KEGG pathway faz04980
Organism: Flavobacterium azooxidireducens (Prokaryotes > Bacteria > Bacteroidota > Flavobacterium)
Projected from a reference pathway through KEGG orthologs, so not all of it need apply to this organism.
Class: Organismal Systems > Digestive system

Interactions and regulation (reference wiring, genes placed by orthology)
- M0M57_01745 [MMAB] activates Cob(II)alamin by binding.
- Cobamide coenzyme activates scpA/M0M57_11025 [MUT].
- Cobamide coenzyme binds meaB.
- meaB binds scpA/M0M57_11025 [MUT].

Genes
- M0M57_01745: cob(I)yrinic acid a,c-diamide adenosyltransferase [K00798; EC 2.5.1.17]
- meaB (M0M57_01790): methylmalonyl Co-A mutase-associated GTPase MeaB [K07588; EC 3.6.5.-]
- scpA (M0M57_11020): methylmalonyl-CoA mutase [K01847; EC 5.4.99.2]
- M0M57_11025: methylmalonyl-CoA mutase subunit beta [K01847; EC 5.4.99.2]
- metH (M0M57_09420): methionine synthase [K00548; EC 2.1.1.13]
